# Xylene degradation - Amycolatopsis roodepoortensis
KEGG pathway aroo00622
Organism: Amycolatopsis roodepoortensis (Prokaryotes > Bacteria > Actinomycetota > Amycolatopsis)
The steps and any description are KEGG's general ones. This genome's genes are matched to them by orthology.
Class: Metabolism > Xenobiotics biodegradation and metabolism

[Reactions]
- p-Tolualdehyde => Toluate. p-Tolualdehyde + NADP+ + H2O <=> Toluate + NADPH + H+ (R05289, EC 1.2.1.28). Catalysed by benzaldehyde dehydrogenase (NAD): NQK81_18275.
- 2-Methylbenzaldehyde => o-Toluate. 2-Methylbenzaldehyde + NADP+ + H2O <=> o-Toluate + NADPH + H+ (R05663, EC 1.2.1.28). Catalysed by benzaldehyde dehydrogenase (NAD): NQK81_18275.
- 3-Methylbenzaldehyde => m-Methylbenzoate. 3-Methylbenzaldehyde + NADP+ + H2O <=> m-Methylbenzoate + NADPH + H+ (R05664, EC 1.2.1.28). Catalysed by benzaldehyde dehydrogenase (NAD): NQK81_18275.
- 2-Hydroxy-2,4-pentadienoate => 4-Hydroxy-2-oxopentanoate. 2-Hydroxy-2,4-pentadienoate + H2O <=> 4-Hydroxy-2-oxopentanoate (R02601, EC 4.2.1.80). Catalysed by 2-keto-4-pentenoate hydratase: NQK81_00850, NQK81_28570.
- 4-Hydroxy-2-oxopentanoate => Pyruvate + Acetaldehyde. Acetaldehyde + Pyruvate <=> 4-Hydroxy-2-oxopentanoate (R00750, EC 4.1.3.39). Catalysed by 4-hydroxy 2-oxovalerate aldolase: dmpG (NQK81_00860), dmpG (NQK81_04125).
- Acetaldehyde <=> Acetyl-CoA. Acetaldehyde + CoA + NAD+ <=> Acetyl-CoA + NADH + H+ (R00228, EC 1.2.1.10). Catalysed by acetaldehyde dehydrogenase: NQK81_00855, NQK81_04130.
- 2-Hydroxy-5-methyl-cis,cis-muconic semialdehyde => 2-Hydroxy-5-methyl-cis,cis-muconate. 2-Hydroxy-5-methyl-cis,cis-muconic semialdehyde + NAD+ + H2O <=> 2-Hydroxy-5-methyl-cis,cis-muconate + NADH + H+ (R05353, EC 1.2.1.85). Catalysed by aminomuconate-semialdehyde/2-hydroxymuconate-6-semialdehyde dehydrogenase: NQK81_00845.
- 2-Hydroxy-5-methyl-cis,cis-muconate <=> 2-Oxo-5-methyl-cis-muconate (R05389, EC 5.3.2.6). Catalysed by 4-oxalocrotonate tautomerase: NQK81_23250, NQK81_41835.
- 2-Oxo-5-methyl-cis-muconate => 2-Hydroxy-cis-hex-2,4-dienoate. 2-Oxo-5-methyl-cis-muconate <=> 2-Hydroxy-cis-hex-2,4-dienoate + CO2 (R05374, EC 4.1.1.77). Catalysed by 2-oxo-3-hexenedioate decarboxylase: NQK81_00865, NQK81_28575.
